Target: Dbt
Organism: Rattus norvegicus (translated from human by orthology)
Evidence: text mining, prediction, high-throughput screens or automatic expansion of pathway diagrams; not curated as such by hand
Identifier: B2GV15

Text-mined or predicted regulation:
Transcription factors without a cited paper, each regulates transcription of Dbt: Cebpb [ENCODE-distal]; Ets1, Fos, Foxa1, Tfap2c [PAZAR, DoRothEA confidence D]